Organism: Oceanospirillum multiglobuliferum. Proteins placed by automatic annotation (unreviewed entries).

Sub-pathway: N-formimidoyl-L-glutamate from L-histidine
Step 1 of 3: histidine ammonia-lyase (EC 4.3.1.3). Genes: BTE48_10930 (A0A1T4SAG9)
  L-histidine = trans-urocanate + NH4(+) [RHEA:21232]
Step 2 of 3: urocanate hydratase (EC 4.2.1.49). Genes: BTE48_10925 (A0A1T4SAG1)
  4-imidazolone-5-propanoate = trans-urocanate + H2O [RHEA:13101]
Step 3 of 3: imidazolonepropionase (EC 3.5.2.7). Genes: hutI (BTE48_10920, A0A1T4SB16)
  4-imidazolone-5-propanoate + H2O = N-formimidoyl-L-glutamate [RHEA:23660]

Sub-pathway: L-glutamate from N-formimidoyl-L-glutamate (hydrolase route)
Step 1 of 1: formimidoylglutamase (EC 3.5.3.8). Genes: hutG (BTE48_10915, A0A1T4SAK7)
  N-formimidoyl-L-glutamate + H2O = formamide + L-glutamate [RHEA:22492]

Pathway: L-histidine degradation into L-glutamate (amino-acid degradation) in Oceanospirillum multiglobuliferum.
